Molybdopterin biosynthesis in Luteibacter rhizovicinus DSM 16549

Class: Cofactor biosynthesis. Proteins placed by automatic annotation (unreviewed entries).

Member: molybdopterin synthase (EC 2.8.1.12). Genes: BJI69_02340 (A0A0G9H864)
  2 [molybdopterin-synthase sulfur-carrier protein]-C-terminal-Gly-aminoethanethioate + cyclic pyranopterin phosphate + H2O = molybdopterin + 2 [molybdopterin-synthase sulfur-carrier protein]-C-terminal Gly-Gly + 2 H(+) [RHEA:26333]
Member: molybdopterin molybdotransferase (EC 2.10.1.1). Genes: BJI69_02330 (A0A1L3EP64), BJI69_04020 (A0A1L3EQ09)
  adenylyl-molybdopterin + molybdate = Mo-molybdopterin + AMP + H(+) [RHEA:35047]
Member: GTP 3',8-cyclase (EC 4.1.99.22). Genes: BJI69_02350 (A0A0G9H8L0)
  GTP + AH2 + S-adenosyl-L-methionine = (8S)-3',8-cyclo-7,8-dihydroguanosine 5'-triphosphate + 5'-deoxyadenosine + L-methionine + A + H(+) [RHEA:49576]
Other members. Genes: BJI69_02335 (A0A0G9H970)
